Inositol phosphate metabolism - Brevundimonas staleyi
KEGG pathway bsta00562
Organism: Brevundimonas staleyi (Prokaryotes > Bacteria > Alphaproteobacteria > Brevundimonas)
Genes are placed on KEGG's reference pathway by orthology. The organism may not use every step.
Class: Metabolism > Carbohydrate metabolism

Reactions
* 1D-myo-Inositol 3-phosphate => myo-Inositol. 1D-myo-Inositol 3-phosphate + H2O <=> myo-Inositol + Orthophosphate (R01187, EC 3.1.3.25). Catalysed by myo-inositol-1(or 4)-monophosphatase: ACETK8_08950, ACETK8_09295.
* Inositol 1-phosphate => myo-Inositol. Inositol 1-phosphate + H2O <=> myo-Inositol + Orthophosphate (R01185, EC 3.1.3.25). Catalysed by myo-inositol-1(or 4)-monophosphatase: ACETK8_08950, ACETK8_09295.
* myo-Inositol <=> 2,4,6/3,5-Pentahydroxycyclohexanone. myo-Inositol + NAD+ <=> 2,4,6/3,5-Pentahydroxycyclohexanone + NADH + H+ (R01183, EC 1.1.1.18). Catalysed by myo-inositol 2-dehydrogenase / D-chiro-inositol 1-dehydrogenase: iolG (ACETK8_14810).
* 3D-3,5/4-Trihydroxycyclohexane-1,2-dione => 5-Deoxy-D-glucuronate. 3D-3,5/4-Trihydroxycyclohexane-1,2-dione + H2O <=> 5-Deoxy-D-glucuronate (R08603, EC 3.7.1.22). Catalysed by 3D-(3,5/4)-trihydroxycyclohexane-1,2-dione acylhydrolase (decyclizing): ACETK8_14825.
* 2-Deoxy-5-keto-D-gluconic acid => 2-Deoxy-5-keto-D-gluconic acid 6-phosphate. 2-Deoxy-5-keto-D-gluconic acid + ATP <=> 2-Deoxy-5-keto-D-gluconic acid 6-phosphate + ADP (R05661, EC 2.7.1.92). Catalysed by 5-dehydro-2-deoxygluconokinase: iolC (ACETK8_14820).
* 3-Oxopropanoate => Acetyl-CoA. 3-Oxopropanoate + CoA + NAD+ <=> Acetyl-CoA + CO2 + NADH + H+ (R00705, EC 1.2.1.18, 1.2.1.27). Catalysed by malonate-semialdehyde dehydrogenase (acetylating) / methylmalonate-semialdehyde dehydrogenase: ACETK8_02915, ACETK8_14685.
* 3-Oxopropanoate => Acetyl-CoA. 3-Oxopropanoate + CoA + NADP+ <=> Acetyl-CoA + CO2 + NADPH + H+ (R00706, EC 1.2.1.18). Catalysed by malonate-semialdehyde dehydrogenase (acetylating) / methylmalonate-semialdehyde dehydrogenase: ACETK8_02915, ACETK8_14685.
* Glycerone phosphate => D-Glyceraldehyde 3-phosphate. D-Glyceraldehyde 3-phosphate <=> Glycerone phosphate (R01015, EC 5.3.1.1). Catalysed by triosephosphate isomerase (TIM): tpiA (ACETK8_11515).
* myo-Inositol 4-phosphate => myo-Inositol. myo-Inositol 4-phosphate + H2O <=> myo-Inositol + Orthophosphate (R01186, EC 3.1.3.25). Catalysed by myo-inositol-1(or 4)-monophosphatase: ACETK8_08950, ACETK8_09295.
* Phytic acid => D-myo-Inositol 1,2,4,5,6-pentakisphosphate. Phytic acid + H2O <=> D-myo-Inositol 1,2,4,5,6-pentakisphosphate + Orthophosphate (R03371, EC 3.1.3.8). Catalysed by 3-phytase: ACETK8_00600.
* 1D-chiro-Inositol <=> 1-Keto-D-chiro-inositol. 1D-chiro-Inositol + NAD+ <=> 1-Keto-D-chiro-inositol + NADH + H+ (R09951, EC 1.1.1.369). Catalysed by myo-inositol 2-dehydrogenase / D-chiro-inositol 1-dehydrogenase: iolG.
